Purine salvage in Streptantibioticus cattleyicolor NRRL 8057 DSM 46488

Genome GCF_000237305.1 (Actinomycetota); 4 of 5 orthologous groups present.

- XapA, Purine nucleoside phosphorylase (COG0005; EC 2.4.2.1): SCAT_RS18445 (WP_014142948.1, 310 aa), SCAT_RS23485 (WP_014143990.1, 276 aa), SCAT_RS26145 (WP_014144524.1, 269 aa), SCAT_RS27850 (WP_014144879.1, 299 aa)
- Apt, Adenine/guanine phosphoribosyltransferases (COG0503; EC 2.4.2.7): SCAT_RS33325 (WP_014146011.1, 186 aa)
- HptA, Hypoxanthine-guanine phosphoribosyltransferase (COG0634; EC 2.4.2.8): SCAT_RS20565 (WP_014143391.1, 184 aa)
- Hpt1, Hypoxanthine phosphoribosyltransferase (COG2236; EC  2.4.2.8;EC 2.4.2.22): SCAT_RS23700 (WP_014144034.1, 168 aa)
Not found in this genome: DeoD (COG0813)
